MapMan bin: Lipid metabolism > glycerolipid biosynthesis > phosphatidylserine > base-exchange pathway
Species: Cenchrus purpureus
Database: MapMan bin assignment (PLAZA 5.0)
Identifier: 5.2.6.1
Parent bin: Lipid metabolism > glycerolipid biosynthesis > phosphatidylserine
Child terms with annotated genes: Lipid metabolism > glycerolipid biosynthesis > phosphatidylserine > base-exchange pathway > base-exchange-type phosphatidylserine synthase (5)

Lipid metabolism > glycerolipid biosynthesis > phosphatidylserine > base-exchange pathway > base-exchange-type phosphatidylserine synthase (5):
GWHGAORA003806, GWHGAORA003825, GWHGAORA033322, GWHGAORA038767, GWHGAORA041640
